# Arginine and proline metabolism - Thermodesulfobium acidiphilum
KEGG pathway taci00330
Organism: Thermodesulfobium acidiphilum (Prokaryotes > Bacteria > Thermodesulfobiota > Thermodesulfobium)
Derived from the reference map by orthology, which does not show that the pathway is active here.
Class: Metabolism > Amino acid metabolism

## Proline biosynthesis, glutamate => proline (module M00015, complete in this genome)
(1) L-Glutamate => L-Glutamyl 5-phosphate. ATP + L-Glutamate <=> ADP + L-Glutamyl 5-phosphate (R00239, EC 2.7.2.11). Catalysed by glutamate 5-kinase: TDSAC_1335.
(2) L-Glutamyl 5-phosphate => L-Glutamate 5-semialdehyde. L-Glutamate 5-semialdehyde + Orthophosphate + NADP+ <=> L-Glutamyl 5-phosphate + NADPH + H+ (R03313, EC 1.2.1.41). Catalysed by glutamate-5-semialdehyde dehydrogenase: TDSAC_1334.
(3) L-Glutamate 5-semialdehyde <=> (S)-1-Pyrroline-5-carboxylate. L-Glutamate 5-semialdehyde <=> (S)-1-Pyrroline-5-carboxylate + H2O (R03314). Non-enzymatic.
(4) (S)-1-Pyrroline-5-carboxylate <=> L-Proline. L-Proline + NADP+ <=> (S)-1-Pyrroline-5-carboxylate + NADPH + H+ (R01251, EC 1.5.1.2). Catalysed by pyrroline-5-carboxylate reductase: TDSAC_1055.

## Proline degradation, proline => glutamate (module M00970, complete in this genome)
(1) L-Proline => (S)-1-Pyrroline-5-carboxylate. L-Proline + Quinone <=> (S)-1-Pyrroline-5-carboxylate + Hydroquinone (R01253, EC 1.5.5.2). Catalysed by proline dehydrogenase: TDSAC_0671.
(2) (S)-1-Pyrroline-5-carboxylate <=> L-Glutamate 5-semialdehyde. L-Glutamate 5-semialdehyde <=> (S)-1-Pyrroline-5-carboxylate + H2O (R03314). Non-enzymatic.
(3) L-Glutamate 5-semialdehyde => L-Glutamate. L-Glutamate 5-semialdehyde + NADP+ + H2O <=> L-Glutamate + NADPH + H+ (R13148, EC 1.2.1.88). Catalysed by 1-pyrroline-5-carboxylate dehydrogenase: TDSAC_0670.

## Polyamine biosynthesis, arginine => agmatine => putrescine => spermidine (module M00133, partly present)
(1) L-Arginine => Agmatine. L-Arginine <=> Agmatine + CO2 (R00566, EC 4.1.1.19). Catalysed by arginine decarboxylase: TDSAC_0707.
(2) Agmatine => Putrescine. Reaction R01157. No gene is listed for this step.
(3) New starting compound: S-Adenosyl-L-methionine => S-Adenosylmethioninamine. S-Adenosyl-L-methionine + H+ <=> S-Adenosylmethioninamine + CO2 (R00178, EC 4.1.1.50). Catalysed by S-adenosylmethionine decarboxylase: TDSAC_0514.
(4) S-Adenosylmethioninamine + Putrescine => Spermidine. S-Adenosylmethioninamine + Putrescine <=> 5'-Methylthioadenosine + Spermidine (R01920, EC 2.5.1.16). Catalysed by spermidine synthase: TDSAC_1232, TDSAC_0708.

## Further reactions
  (S)-1-Pyrroline-5-carboxylate <=> L-Proline. L-Proline + NAD+ <=> (S)-1-Pyrroline-5-carboxylate + NADH + H+ (R01248, EC 1.5.1.2). Catalysed by pyrroline-5-carboxylate reductase: TDSAC_1055.
  Agmatine => N-Carbamoylputrescine. Agmatine + H2O <=> N-Carbamoylputrescine + Ammonia (R01416, EC 3.5.3.12). Catalysed by agmatine deiminase: TDSAC_0921.
  N-Carbamoylputrescine => Putrescine. N-Carbamoylputrescine + H2O <=> Putrescine + CO2 + Ammonia (R01152, EC 3.5.1.53). Catalysed by N-carbamoylputrescine amidase: TDSAC_0920.
  L-Glutamate 5-semialdehyde => L-Glutamate. L-Glutamate 5-semialdehyde + NAD+ + H2O <=> L-Glutamate + NADH + H+ (R00245, EC 1.2.1.88). Catalysed by 1-pyrroline-5-carboxylate dehydrogenase: TDSAC_0670.
  (S)-1-Pyrroline-5-carboxylate => L-Glutamate. (S)-1-Pyrroline-5-carboxylate + NAD+ + 2 H2O <=> L-Glutamate + NADH + H+ (R00707, EC 1.2.1.88). Catalysed by 1-pyrroline-5-carboxylate dehydrogenase: TDSAC_0670.
  L-1-Pyrroline-3-hydroxy-5-carboxylate => Hydroxyproline. Hydroxyproline + NAD+ <=> L-1-Pyrroline-3-hydroxy-5-carboxylate + NADH + H+ (R03291, EC 1.5.1.2). Catalysed by pyrroline-5-carboxylate reductase: TDSAC_1055.
  L-1-Pyrroline-3-hydroxy-5-carboxylate => Hydroxyproline. Hydroxyproline + NADP+ <=> L-1-Pyrroline-3-hydroxy-5-carboxylate + NADPH + H+ (R03293, EC 1.5.1.2). Catalysed by pyrroline-5-carboxylate reductase: TDSAC_1055.
  L-4-Hydroxyglutamate semialdehyde => L-erythro-4-Hydroxyglutamate. L-erythro-4-Hydroxyglutamate + NADH + H+ <=> L-4-Hydroxyglutamate semialdehyde + NAD+ + H2O (R05051, EC 1.2.1.88). Catalysed by 1-pyrroline-5-carboxylate dehydrogenase: TDSAC_0670.
  L-erythro-4-Hydroxyglutamate => (4R)-4-Hydroxy-2-oxoglutarate. L-erythro-4-Hydroxyglutamate + 2-Oxoglutarate <=> (4R)-4-Hydroxy-2-oxoglutarate + L-Glutamate (R05052, EC 2.6.1.1). Catalysed by aspartate aminotransferase: TDSAC_0814.
  L-1-Pyrroline-3-hydroxy-5-carboxylate => L-erythro-4-Hydroxyglutamate. L-1-Pyrroline-3-hydroxy-5-carboxylate + NAD+ + 2 H2O <=> L-erythro-4-Hydroxyglutamate + NADH + H+ (R04444, EC 1.2.1.88). Catalysed by 1-pyrroline-5-carboxylate dehydrogenase: TDSAC_0670.
  L-1-Pyrroline-3-hydroxy-5-carboxylate => L-erythro-4-Hydroxyglutamate. L-1-Pyrroline-3-hydroxy-5-carboxylate + NADP+ + 2 H2O <=> L-erythro-4-Hydroxyglutamate + NADPH + H+ (R04445, EC 1.2.1.88). Catalysed by 1-pyrroline-5-carboxylate dehydrogenase: TDSAC_0670.

## Compounds on the reference map, across all species
Peptide; S-Adenosyl-L-methionine; Pyruvate; L-Glutamate; Glyoxylate; L-Arginine; L-Ornithine; Urea; Putrescine; L-Proline; Agmatine; Sarcosine; p-Coumaroyl-CoA; Creatine; Spermidine; 4-Aminobutanoate; Feruloyl-CoA; 5-Aminopentanoate; N-Carbamoylputrescine; L-Aspartate 4-semialdehyde; Nitric oxide; 4-Aminobutyraldehyde; Guanidinoacetate; Spermine; D-Proline; Creatinine; Homocarnosine; 1,3-Diaminopropane; 4-Guanidinobutanoate; N-Carbamoylsarcosine; 5-Amino-2-oxopentanoic acid; S-Adenosylmethioninamine; Hydroxyproline; L-Glutamate 5-semialdehyde; N-Acetyl-L-glutamate 5-semialdehyde; Nopaline; Phosphocreatine; N-Methylhydantoin; 4-Guanidinobutanal; N-Acetylputrescine; 4-Acetamidobutanoate; 4-Guanidinobutanamide; Phosphoguanidinoacetate; L-Glutamyl 5-phosphate; N2-Succinyl-L-arginine; Norspermidine; N2-Succinyl-L-ornithine; 1-Pyrroline-2-carboxylate; 5-Guanidino-2-oxopentanoate; (S)-1-Pyrroline-5-carboxylate; Octopine; L-1-Pyrroline-3-hydroxy-5-carboxylate; trans-3-Hydroxy-L-proline; N-Succinyl-L-glutamate; N-Succinyl-L-glutamate 5-semialdehyde; N(omega)-Hydroxyarginine; N4-Acetylaminobutanal; L-4-Hydroxyglutamate semialdehyde; L-Arginine phosphate; (4R)-4-Hydroxy-2-oxoglutarate; L-erythro-4-Hydroxyglutamate; Feruloylputrescine; gamma-L-Glutamylputrescine; gamma-Glutamyl-gamma-aminobutyraldehyde; 4-(L-gamma-Glutamylamino)butanoate; Carboxyspermidine; Carboxynorspermidine; p-Coumaroylputrescine; cis-3-Hydroxy-L-proline; N1-(3-Aminopropyl)agmatine; N1-[(S)-3-amino-3-carboxypropyl]agmatine

## Modules complete in this genome
  Proline biosynthesis, glutamate => proline (M00015)
  Proline degradation, proline => glutamate (M00970)

## Related pathways
  Citrate cycle (TCA cycle); Arginine biosynthesis; Alanine, aspartate and glutamate metabolism; Glycine, serine and threonine metabolism; Cysteine and methionine metabolism; Lysine degradation; beta-Alanine metabolism; D-Amino acid metabolism; Glutathione metabolism; Glyoxylate and dicarboxylate metabolism; Butanoate metabolism; Pantothenate and CoA biosynthesis
